Ubiquinone biosynthesis in Campylobacter aviculae

Class: Cofactor biosynthesis. Proteins placed by automatic annotation (unreviewed entries).

Member: demethylmenaquinone methyltransferase (EC 2.1.1.163). Genes: menG (CQA76_02875, A0A4U7BQM2)
  a 2-demethylmenaquinol + S-adenosyl-L-methionine = a menaquinol + S-adenosyl-L-homocysteine + H(+) [RHEA:42640]
